One subsystem of EMBL GEMs Coleofasciculus chthonoplastes PCC 7420, a genome-scale metabolic model of Coleofasciculus chthonoplastes PCC 7420: 11 reactions and 4 genes.
The model file names no subsystems; reactions are grouped by the subsystem or pathway that their identifiers have in BiGG, VMH, KEGG or MetaCyc, so a group may be only a fragment of its pathway.

1. Murein D,D-carboxypeptidase (murein5p3p) (periplasm), EC 3.4.16.4
   H2O + Two linked disacharide pentapeptide and tripeptide murein units (uncrosslinked, middle of chain) → D-Alanine + Two linked disacharide tetrapeptide and tripeptide murein units (uncrosslinked, middle of chain)  (periplasm)
   Genes: WP_006103794.1 or WP_006105796.1

2. Murein polymerizing transglycosylase
   2 Undecaprenyl-diphospho-N-acetylmuramoyl-(N-acetylglucosamine)-L-ala-D-glu-meso-2,6-diaminopimeloyl-D-ala-D-ala [cytosol] → 2 H+ [cytosol] + 2 Undecaprenyl diphosphate [cytosol] + Two linked disacharide pentapeptide murein units (uncrosslinked, middle of chain) [periplasm]
   Genes: WP_006102931.1

3. Murein crosslinking transpeptidase 1A:(A2pm->D-ala) (periplasm)
   Two linked disacharide pentapeptide murein units (uncrosslinked, middle of chain) → D-Alanine + Two disacharide linked murein units, pentapeptide crosslinked tetrapeptide (A2pm->D-ala) (middle of chain)  (periplasm)
   Genes: WP_006101282.1

4. Murein D,D-carboxypeptidase (murein5px4p) (periplasm), EC 3.4.16.4
   H2O + Two disacharide linked murein units, pentapeptide crosslinked tetrapeptide (A2pm->D-ala) (middle of chain) → D-Alanine + Two disacharide linked murein units, tetrapeptide corsslinked tetrapeptide (A2pm->D-ala) (middle of chain)  (periplasm)
   Genes: WP_006103794.1 or WP_006105796.1

5. Murein crosslinking transpeptidase 1B:(A2pm->A2pm) (periplasm)
   Two linked disacharide pentapeptide murein units (uncrosslinked, middle of chain) → D-Alanyl-D-alanine + Two disacharide linked murein units, pentapeptide corsslinked tripeptide (A2pm->A2pm) (middle of chain)  (periplasm)
   Genes: WP_006101282.1

6. Murein L,D-carboxypeptidase (murein5px3p) (periplasm), EC 3.4.17.13
   H2O + Two disacharide linked murein units, pentapeptide corsslinked tripeptide (A2pm->A2pm) (middle of chain) → D-Alanyl-D-alanine + Two disacharide linked murein units, tripeptide crosslinked tripeptide (A2pm->A2pm) (middle of chain)  (periplasm)

7. Murein D,D-carboxypeptidase (murein5p5p) (periplasm), EC 3.4.16.4
   H2O + Two linked disacharide pentapeptide murein units (uncrosslinked, middle of chain) → D-Alanine + Two linked disacharide pentapeptide and tetrapeptide murein units (uncrosslinked, middle of chain)  (periplasm)
   Genes: WP_006103794.1 or WP_006105796.1

8. Murein D,D-carboxypeptidase (murein5p4p) (periplasm), EC 3.4.16.4
   H2O + Two linked disacharide pentapeptide and tetrapeptide murein units (uncrosslinked, middle of chain) → D-Alanine + Two linked disacharide tetrapeptide murein units (uncrosslinked, middle of chain)  (periplasm)
   Genes: WP_006103794.1 or WP_006105796.1

9. Murein polymerizing transglycosylase 2 (three linked units)
   Undecaprenyl-diphospho-N-acetylmuramoyl-(N-acetylglucosamine)-L-ala-D-glu-meso-2,6-diaminopimeloyl-D-ala-D-ala [cytosol] + Two linked disacharide pentapeptide murein units (uncrosslinked, middle of chain) [periplasm] → H+ [cytosol] + Undecaprenyl diphosphate [cytosol] + Three linked disacharide pentapeptide murein units (uncrosslinked, middle of chain) [periplasm]

10. Murein crosslinking transpeptidase 1A:(A2pm->D-ala) (periplasm)
   Three linked disacharide pentapeptide murein units (uncrosslinked, middle of chain) → 2 D-Alanine + Three disacharide linked murein units (pentapeptide crosslinked tetrapeptide (A2pm->D-ala) tetrapeptide corsslinked tetrapeptide (A2pm->D-ala)) (middle of chain)  (periplasm)
   Genes: WP_006101282.1

11. Murein D,D-carboxypeptidase (murein5px4px4p) (periplasm), EC 3.4.16.4
   H2O + Three disacharide linked murein units (pentapeptide crosslinked tetrapeptide (A2pm->D-ala) tetrapeptide corsslinked tetrapeptide (A2pm->D-ala)) (middle of chain) → D-Alanine + Three disacharide linked murein units (tetrapeptide crosslinked tetrapeptide (A2pm->D-ala) & tetrapeptide corsslinked tetrapeptide (A2pm->D-ala)) (middle of chain)  (periplasm)
   Genes: WP_006103794.1 or WP_006105796.1

Genes: WP_006101282.1, WP_006103794.1, WP_006105796.1, WP_006102931.1

Subsystem: Murein Biosynthesis